EMBL GEMs Rhodococcus corynebacterioides NBRC 14404: Anaplerotic Reactions
Organism: Rhodococcus corynebacterioides NBRC 14404
8 reactions and 8 genes.
The model file names no subsystems; reactions are grouped by the subsystem or pathway that their identifiers have in BiGG, VMH, KEGG or MetaCyc, so a group may be only a fragment of its pathway.

1. Isocitrate lyase (ICL), EC 4.1.3.1
   Isocitrate → Glyoxylate + Succinate  (cytosol)
   Genes: aceA

2. Malate synthase (MALS), EC 2.3.3.9
   Acetyl-CoA + Glyoxylate + H2O → CoA + H+ + L-Malate  (cytosol)
   Genes: RC2_RS14135

3. Malic enzyme (NAD) (ME1), EC 1.1.1.39
   L-Malate + NAD+ → CO2 + NADH + Pyruvate  (cytosol)
   Genes: RC2_RS04885

4. Malic enzyme (NADP) (ME2), EC 1.1.1.40
   L-Malate + NADP+ → CO2 + NADPH + Pyruvate  (cytosol)
   Genes: RC2_RS04885

5. Inorganic diphosphatase (PPA), EC 3.6.1.1
   H2O + Diphosphate → H+ + 2 Phosphate  (cytosol)
   Genes: RC2_RS07480 or RC2_RS00205 or surE

6. Inorganic triphosphatase (PPA2), EC 3.6.1.25
   H2O + Inorganic triphosphate → H+ + Phosphate + Diphosphate  (cytosol)
   Genes: RC2_RS07480 or surE

7. Phosphoenolpyruvate carboxylase (PPC), EC 4.1.1.31
   CO2 + H2O + Phosphoenolpyruvate → H+ + Oxaloacetate + Phosphate  (cytosol)
   Genes: ppc

8. Phosphoenolpyruvate carboxykinase (PPCK), EC 4.1.1.49
   ATP + Oxaloacetate → ADP + CO2 + Phosphoenolpyruvate  (cytosol)
   Genes: RC2_RS08465